Pyrimidine biosynthesis in Bacillus licheniformis DSM 13 ATCC 14580

Genome GCF_000008425.1 (Bacilli); 9 of 10 orthologous groups present.

- PyrB, Asparta (COG0540; Hte carbamoyltransferase, catalytic subunit): BLI_RS08745 (WP_003181618.1, 306 aa)
- AllB, Dihydroorotase (COG0044; EC 3.5.2.3): BLI_RS05580 (WP_011197731.1, 454 aa), BLI_RS08750 (WP_003181620.1, 428 aa)
  (S)-dihydroorotate + H2O = N-carbamoyl-L-aspartate + H(+)
- PyrD, Dihydroorotate dehydrogenase (COG0167; EC 1.3.5.2): BLI_RS08770 (WP_011197965.1, 311 aa)
  (S)-dihydroorotate + a quinone = orotate + a quinol
- PyrE, Orotate phosphoribosyltransferase (COG0461; EC 2.4.2.10): BLI_RS08780 (WP_162840068.1, 215 aa)
  orotidine 5'-phosphate + diphosphate = orotate + 5-phospho-alpha-D-ribose 1-diphosphate
- PyrF, Orotidine-5'-phosphate decarboxylase (COG0284; EC 4.1.1.23): BLI_RS08775 (WP_003181630.1, 239 aa)
  orotidine 5'-phosphate + H(+) = UMP + CO2
- Adk, Adenylate kinase (COG0563; EC 2.7.4.3): BLI_RS00770 (WP_003178371.1, 217 aa)
  AMP + ATP = 2 ADP
- PyrH, Uridylate kinase (COG0528; EC 2.7.4.22): BLI_RS09255 (WP_009328506.1, 240 aa)
  UMP + ATP = UDP + ADP
- Ndk, Nucleoside diphosphate kinase (COG0105; EC 2.7.4.6): BLI_RS11955 (WP_003182994.1, 148 aa)
  (1) a ribonucleoside 5'-diphosphate + ATP = a ribonucleoside 5'-triphosphate + ADP. (2) a 2'-deoxyribonucleoside 5'-diphosphate + ATP = a 2'-deoxyribonucleoside 5'-triphosphate + ADP
- PyrG, CTP synthase (UTP-ammonia lyase) (COG0504; EC 6.3.4.2): BLI_RS19480 (WP_003186064.1, 535 aa)
  UTP + L-glutamine + ATP + H2O = CTP + L-glutamate + ADP + phosphate + 2 H(+)
Not found in this genome: PyrC (COG0418)
